L-histidine biosynthesis in Lysobacter dokdonensis DS-58

Class: Amino-acid biosynthesis. Proteins placed by automatic annotation (unreviewed entries).

Sub-pathway: L-histidine from 5-phospho-alpha-D-ribose 1-diphosphate
Step 1 of 9: ATP phosphoribosyltransferase (EC 2.4.2.17). Genes: hisG (LF41_502, A0A0A2WFE9)
  1-(5-phospho-beta-D-ribosyl)-ATP + diphosphate = 5-phospho-alpha-D-ribose 1-diphosphate + ATP [RHEA:18473]
Step 3 of 9: phosphoribosyl-AMP cyclohydrolase (EC 3.5.4.19); phosphoribosyl-ATP diphosphatase (EC 3.6.1.31). Genes: hisI (LF41_495, A0A0A2WE35)
  1-(5-phospho-beta-D-ribosyl)-5'-AMP + H2O = 1-(5-phospho-beta-D-ribosyl)-5-[(5-phospho-beta-D-ribosylamino)methylideneamino]imidazole-4-carboxamide [RHEA:20049]
  1-(5-phospho-beta-D-ribosyl)-ATP + H2O = 1-(5-phospho-beta-D-ribosyl)-5'-AMP + diphosphate + H(+) [RHEA:22828]
Step 4 of 9: 1-(5-phosphoribosyl)-5-[(5-phosphoribosylamino)methylideneamino]imidazole-4-carboxamide isomerase (EC 5.3.1.16). Genes: hisA (LF41_497, A0A0A2WFE3)
  1-(5-phospho-beta-D-ribosyl)-5-[(5-phospho-beta-D-ribosylamino)methylideneamino]imidazole-4-carboxamide = 5-[(5-phospho-1-deoxy-D-ribulos-1-ylimino)methylamino]-1-(5-phospho-beta-D-ribosyl)imidazole-4-carboxamide [RHEA:15469]
Step 5 of 9: imidazole glycerol-phosphate synthase (EC 4.3.2.10). Genes: hisF (LF41_496, A0A0A2WID3)
  5-[(5-phospho-1-deoxy-D-ribulos-1-ylimino)methylamino]-1-(5-phospho-beta-D-ribosyl)imidazole-4-carboxamide + L-glutamine = D-erythro-1-(imidazol-4-yl)glycerol 3-phosphate + 5-amino-1-(5-phospho-beta-D-ribosyl)imidazole-4-carboxamide + L-glutamate + H(+) [RHEA:24793]
Step 5 of 9: imidazole glycerol-phosphate synthase (EC 4.3.2.10); glutaminase (EC 3.5.1.2). Genes: hisH (LF41_498, A0A0A2WZQ3)
  5-[(5-phospho-1-deoxy-D-ribulos-1-ylimino)methylamino]-1-(5-phospho-beta-D-ribosyl)imidazole-4-carboxamide + L-glutamine = D-erythro-1-(imidazol-4-yl)glycerol 3-phosphate + 5-amino-1-(5-phospho-beta-D-ribosyl)imidazole-4-carboxamide + L-glutamate + H(+) [RHEA:24793]
  L-glutamine + H2O = L-glutamate + NH4(+) [RHEA:15889]
Step 6 of 9: imidazoleglycerol-phosphate dehydratase (EC 4.2.1.19); histidinol-phosphatase (EC 3.1.3.15). Genes: hisB (LF41_499, A0A0A2WJN8)
  D-erythro-1-(imidazol-4-yl)glycerol 3-phosphate = 3-(imidazol-4-yl)-2-oxopropyl phosphate + H2O [RHEA:11040]
  L-histidinol phosphate + H2O = L-histidinol + phosphate [RHEA:14465]
Step 7 of 9: histidinol-phosphate transaminase (EC 2.6.1.9). Genes: hisC (LF41_500, A0A0A2WE40), hisC (LF41_3060, A0A0A2WHW9)
  L-histidinol phosphate + 2-oxoglutarate = 3-(imidazol-4-yl)-2-oxopropyl phosphate + L-glutamate [RHEA:23744]
Step 9 of 9: histidinol dehydrogenase (EC 1.1.1.23). Genes: hisD (LF41_501, A0A0A2WID8)
  L-histidinol + 2 NAD(+) + H2O = L-histidine + 2 NADH + 3 H(+) [RHEA:20641]
